Solyc01g094360.2 targets
Solanum lycopersicum, PlantRegMap

Method: promoter scan with the factor's binding motif, no further support

Genes with the motif in their promoter (982):
AADC1A, AADC1B, ABCI2, ABCI5, ACAT3, Acx1A, AMT1-1, ARF17, ARF8a, BR1, ca3, CIPK6, CKX5, CPA, CRCb, CRF7, CYP96A48, DDTFR10, DOT, ER69, ERF-D4, ERF-H3, ERF2, F3'H, FSB1,
GA2ox4, GAME18, GGP2, GID2, GRXS25, H1, HYD1, IAA15, J, LecRK, LKT1, LTM, NAP1, NHX1, NRAMP1, OFP19, p69d, psi14C, sbt4b, SD1, SIP, SODCC.1, SODCP.2, Solyc00g006470.1, Solyc00g006550.1,
Solyc00g006560.1, Solyc00g006820.2, Solyc00g007120.2, Solyc00g007190.2, Solyc00g007300.2, Solyc00g009760.2, Solyc00g010540.1, Solyc00g012690.1, Solyc00g014390.1, Solyc00g015610.1, Solyc00g017230.1, Solyc00g042850.1, Solyc00g049920.1, Solyc00g090110.1, Solyc00g110060.1, Solyc00g121730.1, Solyc00g145170.1, Solyc00g212260.1, Solyc00g257110.2, Solyc01g005440.2, Solyc01g005450.2, Solyc01g005580.2, Solyc01g005980.2, Solyc01g006030.2, Solyc01g006280.2,
Solyc01g006380.2, Solyc01g006390.2, Solyc01g006580.2, Solyc01g006690.2, Solyc01g006850.1, Solyc01g007000.2, Solyc01g008330.2, Solyc01g008750.1, Solyc01g008770.2, Solyc01g008920.2, Solyc01g009570.2, Solyc01g009690.1, Solyc01g010740.2, Solyc01g011220.1, Solyc01g014010.1, Solyc01g015200.1, Solyc01g016560.1, Solyc01g016650.1, Solyc01g016830.1, Solyc01g017590.1, Solyc01g020100.1, Solyc01g020220.1, Solyc01g020370.1, Solyc01g020440.2, Solyc01g028850.1,
Solyc01g034130.1, Solyc01g056550.1, Solyc01g056580.2, Solyc01g057370.1, Solyc01g058020.2, Solyc01g058030.1, Solyc01g058100.2, Solyc01g060220.1, Solyc01g067150.1, Solyc01g067340.1, Solyc01g068510.1, Solyc01g080040.2, Solyc01g080520.2, Solyc01g080790.2, Solyc01g080910.2, Solyc01g081360.1, Solyc01g081430.2, Solyc01g086650.2, Solyc01g086880.1, Solyc01g087480.1, Solyc01g087770.2, Solyc01g088100.2, Solyc01g088610.2, Solyc01g088620.2, Solyc01g088790.2,
Solyc01g088820.2, Solyc01g090180.2, Solyc01g090870.1, Solyc01g091400.2, Solyc01g095530.2, Solyc01g096440.2, Solyc01g096450.2, Solyc01g097010.2, Solyc01g097840.2, Solyc01g097890.2, Solyc01g098160.2, Solyc01g098840.2, Solyc01g099290.2, Solyc01g102300.2, Solyc01g103580.2, Solyc01g103630.2, Solyc01g104060.2, Solyc01g104250.2, Solyc01g104500.2, Solyc01g105230.2, Solyc01g105750.1, Solyc01g105790.1, Solyc01g106040.2, Solyc01g106900.2, Solyc01g107890.2,
Solyc01g108220.2, Solyc01g108420.2, Solyc01g108520.1, Solyc01g108570.2, Solyc01g108660.2, Solyc01g109190.1, Solyc01g109210.2, Solyc01g110230.1, Solyc01g110370.2, Solyc01g110430.2, Solyc01g111070.2, Solyc01g111120.2, Solyc01g112370.2, Solyc02g005350.2, Solyc02g010630.1, Solyc02g014340.1, Solyc02g014490.2, Solyc02g014600.1, Solyc02g014740.1, Solyc02g014750.1, Solyc02g014760.1, Solyc02g020940.2, Solyc02g021080.1, Solyc02g021260.1, Solyc02g024070.2,
Solyc02g031840.2, Solyc02g032350.1, Solyc02g032480.1, Solyc02g032580.1, Solyc02g033080.1, Solyc02g036250.1, Solyc02g044030.1, Solyc02g061740.1, Solyc02g061760.2, Solyc02g061880.1, Solyc02g061890.1, Solyc02g062400.2, Solyc02g062750.2, Solyc02g062800.2, Solyc02g063320.2, Solyc02g064650.2, Solyc02g067160.2, Solyc02g067240.1, Solyc02g067660.2, Solyc02g068610.1, Solyc02g068640.2, Solyc02g068820.1, Solyc02g069390.1, Solyc02g070410.1, Solyc02g070440.2,
Solyc02g071840.1, Solyc02g071970.1, Solyc02g072200.1, Solyc02g072300.2, Solyc02g076710.2, Solyc02g076730.2, Solyc02g076740.1, Solyc02g076750.1, Solyc02g077130.1, Solyc02g077300.1, Solyc02g078270.2, Solyc02g078320.1, Solyc02g078560.2, Solyc02g078650.2, Solyc02g078830.2, Solyc02g079640.2, Solyc02g079740.1, Solyc02g080490.2, Solyc02g080630.2, Solyc02g080710.1, Solyc02g080720.1, Solyc02g080740.1, Solyc02g081560.1, Solyc02g081980.2, Solyc02g082170.1,
Solyc02g082630.2, Solyc02g085160.1, Solyc02g085290.2, Solyc02g085620.2, Solyc02g086350.2, Solyc02g087130.2, Solyc02g087290.2, Solyc02g088000.2, Solyc02g088200.2, Solyc02g088400.2, Solyc02g088780.2, Solyc02g089770.2, Solyc02g089890.2, Solyc02g090130.2, Solyc02g091740.2, Solyc02g092260.2, Solyc02g092540.2, Solyc02g093180.2, Solyc02g093250.2, Solyc02g093350.2, Solyc02g093410.2, Solyc02g093450.2, Solyc02g093830.2, Solyc02g093880.2, Solyc02g093970.2,
Solyc02g094000.1, Solyc02g094030.2, Solyc02g094060.2, Solyc02g094180.2, Solyc02g094390.2, Solyc02g094510.2, Solyc02g094520.2, Solyc02g094530.1, Solyc02g094630.2, Solyc03g006250.2, Solyc03g006490.2, Solyc03g006920.2, Solyc03g007110.2, Solyc03g007400.1, Solyc03g007680.2, Solyc03g019950.2, Solyc03g025720.2, Solyc03g026270.1, Solyc03g031960.1, Solyc03g032000.2, Solyc03g033370.2, Solyc03g033560.2, Solyc03g044630.1, Solyc03g044940.1, Solyc03g046390.1,
Solyc03g051960.2, Solyc03g052980.2, Solyc03g053110.2, Solyc03g058970.2, Solyc03g059180.2, Solyc03g060500.1, Solyc03g060510.2, Solyc03g061590.2, Solyc03g061650.1, Solyc03g063120.1, Solyc03g063160.1, Solyc03g070470.1, Solyc03g071740.1, Solyc03g078070.1, Solyc03g078750.1, Solyc03g080130.1, Solyc03g082460.1, Solyc03g082920.2, Solyc03g083440.2, Solyc03g083630.1, Solyc03g083650.2, Solyc03g093140.2, Solyc03g093310.2, Solyc03g093810.1, Solyc03g093860.1,
Solyc03g095220.2, Solyc03g095510.2, Solyc03g095560.1, Solyc03g095580.1, Solyc03g096650.1, Solyc03g096740.2, Solyc03g098000.2, Solyc03g098520.1, Solyc03g098560.1, Solyc03g110900.2, Solyc03g110940.2, Solyc03g111170.2, Solyc03g111240.1, Solyc03g111430.1, Solyc03g112320.2, Solyc03g112540.2, Solyc03g112850.2, Solyc03g112870.2, Solyc03g112960.1, Solyc03g113510.1, Solyc03g114020.2, Solyc03g114490.1, Solyc03g114500.2, Solyc03g114930.2, Solyc03g115130.2,
Solyc03g115980.1, Solyc03g116220.1, Solyc03g116550.2, Solyc03g116820.2, Solyc03g117530.1, Solyc03g117760.2, Solyc03g118240.2, Solyc03g118270.1, Solyc03g118860.2, Solyc03g118880.2, Solyc03g119200.2, Solyc03g119520.2, Solyc03g120010.2, Solyc03g120210.1, Solyc03g120660.2, Solyc03g121970.1, Solyc03g123960.2, Solyc04g005540.2, Solyc04g008050.2, Solyc04g008260.2, Solyc04g008470.2, Solyc04g008530.1, Solyc04g008650.2, Solyc04g009210.1, Solyc04g009660.2,
Solyc04g009980.2, Solyc04g010120.2, Solyc04g011340.2, Solyc04g011740.2, Solyc04g011770.2, Solyc04g012010.2, Solyc04g014710.2, Solyc04g015160.2, Solyc04g015320.1, Solyc04g015660.1, Solyc04g016060.1, Solyc04g016340.1, Solyc04g017660.1, Solyc04g017990.1, Solyc04g024620.1, Solyc04g025460.1, Solyc04g026340.1, Solyc04g039710.1, Solyc04g045300.1, Solyc04g045600.2, Solyc04g047830.1, Solyc04g049310.1, Solyc04g049550.2, Solyc04g049640.1, Solyc04g049770.2,
Solyc04g050210.1, Solyc04g051150.2, Solyc04g054350.1, Solyc04g054360.1, Solyc04g054990.2, Solyc04g055260.2, Solyc04g063390.2, Solyc04g064480.2, Solyc04g064800.2, Solyc04g071020.1, Solyc04g071480.1, Solyc04g072650.1, Solyc04g074070.1, Solyc04g074160.1, Solyc04g074750.2, Solyc04g074990.2, Solyc04g076240.1, Solyc04g076340.2, Solyc04g076440.1, Solyc04g077050.2, Solyc04g077080.1, Solyc04g077090.1, Solyc04g077620.1, Solyc04g077670.2, Solyc04g077690.2,
Solyc04g077760.1, Solyc04g078060.1, Solyc04g078070.2, Solyc04g078240.1, Solyc04g078700.2, Solyc04g078780.2, Solyc04g079010.1, Solyc04g079860.1, Solyc04g079890.2, Solyc04g081300.2, Solyc04g082080.1, Solyc04g082120.2, Solyc04g082160.2, Solyc04g082510.2, Solyc05g005320.1, Solyc05g005610.2, Solyc05g005740.2, Solyc05g005830.2, Solyc05g006900.1, Solyc05g006960.2, Solyc05g007260.2, Solyc05g007380.1, Solyc05g007630.2, Solyc05g007640.2, Solyc05g007720.1,
Solyc05g007930.2, Solyc05g008110.2, Solyc05g008140.2, Solyc05g008640.1, Solyc05g008910.2, Solyc05g009040.2, Solyc05g009600.2, Solyc05g009780.2, Solyc05g010120.2, Solyc05g010430.2, Solyc05g010450.1, Solyc05g010560.1, Solyc05g010710.1, Solyc05g010770.2, Solyc05g012190.2, Solyc05g012530.1, Solyc05g013230.1, Solyc05g013390.1, Solyc05g014040.1, Solyc05g015080.1, Solyc05g015240.1, Solyc05g015440.1, Solyc05g015490.2, Solyc05g015640.2, Solyc05g016390.2,
Solyc05g016640.1, Solyc05g016680.1, Solyc05g017860.2, Solyc05g018590.2, Solyc05g021360.1, Solyc05g021380.1, Solyc05g023890.1, Solyc05g024180.2, Solyc05g024260.2, Solyc05g025620.1, Solyc05g025680.1, Solyc05g026200.1, Solyc05g026310.2, Solyc05g032620.1, Solyc05g032710.2, Solyc05g041500.1, Solyc05g041840.1, Solyc05g043350.2, Solyc05g043380.1, Solyc05g046290.2, Solyc05g047630.1, Solyc05g048820.2, Solyc05g050040.1, Solyc05g050050.1, Solyc05g050060.1,
Solyc05g051340.1, Solyc05g051760.2, Solyc05g052830.2, Solyc05g053040.2, Solyc05g053220.2, Solyc05g053590.2, Solyc05g054030.2, Solyc05g054040.2, Solyc05g054250.1, Solyc05g054380.1, Solyc05g054640.2, Solyc05g055140.1, Solyc05g055720.1, Solyc05g055940.2, Solyc05g056000.2, Solyc05g056070.2, Solyc05g056200.1, Solyc05g056210.2, Solyc05g056270.2, Solyc05g056440.1, Solyc06g006000.2, Solyc06g006100.2, Solyc06g009020.2, Solyc06g009370.2, Solyc06g009410.1,
Solyc06g009710.2, Solyc06g010230.2, Solyc06g010240.1, Solyc06g011540.2, Solyc06g011560.2, Solyc06g016760.1, Solyc06g016800.1, Solyc06g018100.2, Solyc06g024250.1, Solyc06g030470.2, Solyc06g030590.1, Solyc06g031690.2, Solyc06g034330.2, Solyc06g035580.2, Solyc06g035750.1, Solyc06g035840.1, Solyc06g035850.1, Solyc06g036010.1, Solyc06g036470.1, Solyc06g036620.1, Solyc06g048820.1, Solyc06g050240.1, Solyc06g050320.2, Solyc06g050550.2, Solyc06g050610.1,
Solyc06g050700.2, Solyc06g050770.2, Solyc06g051730.2, Solyc06g051820.2, Solyc06g059690.2, Solyc06g062790.2, Solyc06g065260.2, Solyc06g065270.2, Solyc06g065690.2, Solyc06g066130.1, Solyc06g066490.1, Solyc06g066830.2, Solyc06g068310.1, Solyc06g069680.1, Solyc06g069710.2, Solyc06g069900.2, Solyc06g071120.2, Solyc06g071140.2, Solyc06g071300.1, Solyc06g072020.1, Solyc06g073010.2, Solyc06g073750.2, Solyc06g074230.2, Solyc06g074540.2, Solyc06g074820.2,
Solyc06g075010.2, Solyc06g075220.1, Solyc06g075290.2, Solyc06g076070.1, Solyc06g076510.2, Solyc06g082140.2, Solyc06g082170.2, Solyc06g082350.2, Solyc06g083090.2, Solyc06g083250.2, Solyc06g083440.2, Solyc06g084210.2, Solyc07g005060.2, Solyc07g005230.2, Solyc07g005890.2, Solyc07g006830.2, Solyc07g006980.1, Solyc07g007390.2, Solyc07g007590.1, Solyc07g008170.2, Solyc07g009550.1, Solyc07g016210.1, Solyc07g016220.2, Solyc07g017290.2, Solyc07g017340.1,
Solyc07g017470.1, Solyc07g017730.2, Solyc07g017740.2, Solyc07g018210.2, Solyc07g018220.2, Solyc07g020950.1, Solyc07g020990.1, Solyc07g021330.1, Solyc07g039400.1, Solyc07g039510.2, Solyc07g042140.1, Solyc07g043130.2, Solyc07g043160.1, Solyc07g043170.2, Solyc07g043390.2, Solyc07g043680.2, Solyc07g044950.1, Solyc07g044960.1, Solyc07g049390.1, Solyc07g049700.1, Solyc07g052490.2, Solyc07g052930.2, Solyc07g053350.2, Solyc07g053800.2, Solyc07g053910.2,
Solyc07g055450.1, Solyc07g055910.2, Solyc07g056630.2, Solyc07g062660.2, Solyc07g062760.1, Solyc07g063390.2, Solyc07g063620.2, Solyc07g063650.2, Solyc07g063670.2, Solyc07g063750.2, Solyc07g064560.2, Solyc07g064620.1, Solyc07g064990.2, Solyc07g065060.1, Solyc07g065370.2, Solyc07g065430.2, Solyc07g066230.2, Solyc07g066680.1, Solyc08g005050.2, Solyc08g005090.1, Solyc08g005350.2, Solyc08g005650.2, Solyc08g005720.2, Solyc08g006170.1, Solyc08g006230.2,
Solyc08g006360.1, Solyc08g006380.2, Solyc08g006520.1, Solyc08g006570.2, Solyc08g006580.2, Solyc08g006950.2, Solyc08g007170.1, Solyc08g013790.1, Solyc08g014190.2, Solyc08g014530.1, Solyc08g016700.1, Solyc08g021830.1, Solyc08g022140.1, Solyc08g022200.1, Solyc08g023480.1, Solyc08g028730.1, Solyc08g028880.1, Solyc08g028890.1, Solyc08g029160.1, Solyc08g036480.1, Solyc08g036580.1, Solyc08g036660.2, Solyc08g042090.1, Solyc08g044300.1, Solyc08g045780.2,
Solyc08g045800.1, Solyc08g048030.1, Solyc08g048570.1, Solyc08g053570.1, Solyc08g059670.1, Solyc08g059790.1, Solyc08g061070.1, Solyc08g062090.1, Solyc08g063090.2, Solyc08g065480.2, Solyc08g065670.2, Solyc08g065800.1, Solyc08g065860.2, Solyc08g066550.2, Solyc08g067630.2, Solyc08g067650.1, Solyc08g067760.2, Solyc08g067800.1, Solyc08g068600.2, Solyc08g068630.2, Solyc08g068640.2, Solyc08g068670.2, Solyc08g068710.1, Solyc08g068890.1, Solyc08g069000.2,
Solyc08g074290.2, Solyc08g074700.1, Solyc08g074770.1, Solyc08g074860.1, Solyc08g074900.1, Solyc08g075090.2, Solyc08g075400.2, Solyc08g075450.2, Solyc08g076100.2, Solyc08g076400.2, Solyc08g077030.2, Solyc08g077230.2, Solyc08g077530.2, Solyc08g077600.1, Solyc08g078250.2, Solyc08g078530.2, Solyc08g078780.2, Solyc08g080000.2, Solyc08g080560.1, Solyc08g080880.1, Solyc08g081630.1, Solyc08g081860.1, Solyc08g082280.2, Solyc08g082810.2, Solyc08g083090.1,
Solyc08g083330.2, Solyc09g005270.2, Solyc09g005800.2, Solyc09g007220.1, Solyc09g008050.2, Solyc09g008200.2, Solyc09g009750.1, Solyc09g010160.1, Solyc09g010300.2, Solyc09g010320.2, Solyc09g010330.2, Solyc09g010480.1, Solyc09g011140.2, Solyc09g011340.2, Solyc09g011730.2, Solyc09g014580.2, Solyc09g015070.2, Solyc09g015130.2, Solyc09g018000.1, Solyc09g018200.1, Solyc09g018280.1, Solyc09g018430.2, Solyc09g018450.2, Solyc09g018530.1, Solyc09g020190.2,
Solyc09g025310.2, Solyc09g031870.2, Solyc09g055340.2, Solyc09g055370.1, Solyc09g055420.1, Solyc09g059540.1, Solyc09g059880.1, Solyc09g060150.1, Solyc09g064680.1, Solyc09g064840.2, Solyc09g065010.2, Solyc09g065180.2, Solyc09g065200.2, Solyc09g065500.1, Solyc09g065560.2, Solyc09g065990.2, Solyc09g072890.1, Solyc09g074210.2, Solyc09g075040.2, Solyc09g075270.1, Solyc09g075400.2, Solyc09g075470.2, Solyc09g075480.2, Solyc09g075610.2, Solyc09g082170.2,
Solyc09g082220.1, Solyc09g082400.1, Solyc09g082650.2, Solyc09g082770.2, Solyc09g089490.2, Solyc09g089510.2, Solyc09g089530.2, Solyc09g089800.1, Solyc09g089810.1, Solyc09g090220.2, Solyc09g090650.2, Solyc09g090940.2, Solyc09g091130.2, Solyc09g091250.2, Solyc09g091260.2, Solyc09g091330.1, Solyc09g091870.1, Solyc09g092390.2, Solyc09g092560.2, Solyc09g097760.2, Solyc09g098110.2, Solyc10g006350.2, Solyc10g006830.2, Solyc10g007740.2, Solyc10g008750.2,
Solyc10g009280.2, Solyc10g009470.1, Solyc10g009550.2, Solyc10g011880.1, Solyc10g012000.1, Solyc10g012370.2, Solyc10g017560.1, Solyc10g017690.1, Solyc10g018340.1, Solyc10g018550.1, Solyc10g018600.1, Solyc10g018760.1, Solyc10g019190.1, Solyc10g024430.1, Solyc10g036680.1, Solyc10g036690.1, Solyc10g036720.1, Solyc10g036730.1, Solyc10g039210.2, Solyc10g039240.1, Solyc10g039280.1, Solyc10g039430.1, Solyc10g044510.1, Solyc10g044850.1, Solyc10g044910.1,
Solyc10g045100.1, Solyc10g045300.1, Solyc10g046820.1, Solyc10g047530.1, Solyc10g047810.1, Solyc10g049750.1, Solyc10g049890.1, Solyc10g050520.1, Solyc10g050690.1, Solyc10g051010.1, Solyc10g051050.1, Solyc10g054610.1, Solyc10g054790.1, Solyc10g055280.1, Solyc10g055310.1, Solyc10g074780.1, Solyc10g074810.1, Solyc10g074980.1, Solyc10g075050.1, Solyc10g075060.1, Solyc10g076570.1, Solyc10g076660.1, Solyc10g076860.1, Solyc10g078220.1, Solyc10g078240.1,
Solyc10g078500.1, Solyc10g080180.1, Solyc10g080240.1, Solyc10g080260.1, Solyc10g080420.1, Solyc10g080770.1, Solyc10g081610.1, Solyc10g083230.1, Solyc10g083410.1, Solyc10g083840.1, Solyc10g084030.1, Solyc10g084210.1, Solyc10g084430.1, Solyc10g084590.2, Solyc10g084870.1, Solyc10g085380.1, Solyc10g086640.1, Solyc10g086740.1, Solyc11g005080.1, Solyc11g005320.1, Solyc11g005440.1, Solyc11g005930.1, Solyc11g006240.1, Solyc11g006520.1, Solyc11g007030.1,
Solyc11g007130.1, Solyc11g007860.1, Solyc11g008600.1, Solyc11g010310.1, Solyc11g010340.1, Solyc11g010420.1, Solyc11g010690.1, Solyc11g010770.1, Solyc11g011080.1, Solyc11g011310.1, Solyc11g012040.1, Solyc11g012060.1, Solyc11g012480.1, Solyc11g012810.1, Solyc11g012940.1, Solyc11g013150.1, Solyc11g013340.1, Solyc11g013690.1, Solyc11g017350.1, Solyc11g020000.1, Solyc11g020210.1, Solyc11g020560.1, Solyc11g020960.1, Solyc11g028010.1, Solyc11g028280.1,
Solyc11g030450.1, Solyc11g030700.1, Solyc11g032020.1, Solyc11g040110.1, Solyc11g040410.1, Solyc11g042460.1, Solyc11g042680.1, Solyc11g044400.1, Solyc11g050880.1, Solyc11g056280.1, Solyc11g062130.1, Solyc11g062190.1, Solyc11g064780.1, Solyc11g065130.1, Solyc11g065140.1, Solyc11g065160.1, Solyc11g065780.1, Solyc11g066670.1, Solyc11g066800.1, Solyc11g066990.1, Solyc11g068960.1, Solyc11g069030.1, Solyc11g069120.1, Solyc11g071730.1, Solyc11g072050.1,
Solyc11g072070.1, Solyc11g072520.1, Solyc11g072590.1, Solyc11g072600.1, Solyc11g072830.1, Solyc12g005770.1, Solyc12g005840.1, Solyc12g005860.1, Solyc12g006320.1, Solyc12g007150.1, Solyc12g008440.1, Solyc12g008620.1, Solyc12g008690.1, Solyc12g009000.1, Solyc12g009380.1, Solyc12g009390.1, Solyc12g010120.1, Solyc12g010440.1, Solyc12g010770.1, Solyc12g011160.1, Solyc12g011310.1, Solyc12g013790.1, Solyc12g014150.1, Solyc12g014470.1, Solyc12g015640.1,
Solyc12g015800.1, Solyc12g017560.1, Solyc12g017850.1, Solyc12g017960.1, Solyc12g019480.1, Solyc12g019820.1, Solyc12g019830.1, Solyc12g019840.1, Solyc12g019870.1, Solyc12g026400.1, Solyc12g035250.1, Solyc12g038030.1, Solyc12g038700.1, Solyc12g040520.1, Solyc12g041930.1, Solyc12g042090.1, Solyc12g042190.1, Solyc12g042940.1, Solyc12g044650.1, Solyc12g049350.1, Solyc12g049480.1, Solyc12g049570.1, Solyc12g055840.1, Solyc12g056580.1, Solyc12g057060.1,
Solyc12g062700.1, Solyc12g062810.1, Solyc12g062900.1, Solyc12g062990.1, Solyc12g070080.1, Solyc12g077490.1, Solyc12g087820.1, Solyc12g087920.1, Solyc12g087930.1, Solyc12g088960.1, Solyc12g089050.1, Solyc12g095760.1, Solyc12g096210.1, Solyc12g096440.1, Solyc12g096780.1, Solyc12g098490.1, Solyc12g098610.1, Solyc12g099310.1, Solyc12g099650.1, SP9D, TAL, TBP1, TCP20, TGAS118, THT7-1,
TPP3, TPS36, TRM30/34a, tXET-B2, VGT2, Wfi1, WRKY80
